RNA polymerase - Brevundimonas vesicularis
KEGG pathway bvc03020
Organism: Brevundimonas vesicularis (Prokaryotes > Bacteria > Alphaproteobacteria > Brevundimonas)
Genes are placed on KEGG's reference pathway by orthology. The organism may not use every step.
Class: Genetic Information Processing > Transcription

Genes:
  rpoB (CEP68_15000): DNA-directed RNA polymerase subunit beta [K03043; EC 2.7.7.6]
  rpoC (CEP68_15005): DNA-directed RNA polymerase subunit beta' [K03046; EC 2.7.7.6]
  CEP68_01180: DNA-directed RNA polymerase subunit alpha [K03040; EC 2.7.7.6]
  CEP68_16575: DNA-directed RNA polymerase subunit omega [K03060; EC 2.7.7.6]
